Organism: Suricata suricatta. Proteins placed by automatic annotation (unreviewed entries).

Member: cholesterol monooxygenase (side-chain-cleaving) (EC 1.14.15.6). Genes: LOC115302523 (A0A673UU04)
  6 reduced [adrenodoxin] + cholesterol + 3 O2 + 6 H(+) = 4-methylpentanal + pregnenolone + 6 oxidized [adrenodoxin] + 4 H2O [RHEA:35739]
  2 reduced [adrenodoxin] + cholesterol + O2 + 2 H(+) = (22R)-hydroxycholesterol + 2 oxidized [adrenodoxin] + H2O [RHEA:34335]
  (20R,22R)-20,22-dihydroxycholesterol + 2 reduced [adrenodoxin] + O2 + 2 H(+) = 4-methylpentanal + pregnenolone + 2 oxidized [adrenodoxin] + 2 H2O [RHEA:34343]

Pathway: C21-steroid hormone metabolism (lipid metabolism) in Suricata suricatta.
